A KEGG organism pathway
Organism: Bacteroidetes bacterium (Prokaryotes > Bacteria > Bacteroidota > unclassified Bacteroidetes)
Derived from the reference map by orthology, which does not show that the pathway is active here.

[Reactions]
* Phenylacetyl-CoA => 2-(1,2-Epoxy-1,2-dihydrophenyl)acetyl-CoA. Phenylacetyl-CoA + Oxygen + NADPH + H+ <=> 2-(1,2-Epoxy-1,2-dihydrophenyl)acetyl-CoA + H2O + NADP+ (R09838, EC 1.14.13.149). Catalysed by ring-1,2-phenylacetyl-CoA epoxidase subunit PaaA: paaA (AEM51_13705); ring-1,2-phenylacetyl-CoA epoxidase subunit PaaB: AEM51_13700; ring-1,2-phenylacetyl-CoA epoxidase subunit PaaC: AEM51_13695; ring-1,2-phenylacetyl-CoA epoxidase subunit PaaD: AEM51_12870.
* 2-(1,2-Epoxy-1,2-dihydrophenyl)acetyl-CoA <=> 2-Oxepin-2(3H)-ylideneacetyl-CoA (R09837, EC 5.3.3.18). Catalysed by 2-(1,2-epoxy-1,2-dihydrophenyl)acetyl-CoA isomerase: AEM51_14165.
* 3-Oxo-5,6-dehydrosuberyl-CoA => 5-Carboxy-2-pentenoyl-CoA. 3-Oxo-5,6-dehydrosuberyl-CoA + CoA <=> 5-Carboxy-2-pentenoyl-CoA + Acetyl-CoA (R09839, EC 2.3.1.223). Catalysed by 2-(1,2-epoxy-1,2-dihydrophenyl)acetyl-CoA isomerase: AEM51_14165.
* 5-Carboxy-2-pentenoyl-CoA => (3S)-3-Hydroxyadipyl-CoA. 5-Carboxy-2-pentenoyl-CoA + H2O <=> (3S)-3-Hydroxyadipyl-CoA (R06942, EC 4.2.1.17). Catalysed by enoyl-CoA hydratase: AEM51_04750.
* (3S)-3-Hydroxyadipyl-CoA => 3-Oxoadipyl-CoA. (3S)-3-Hydroxyadipyl-CoA + NAD+ <=> 3-Oxoadipyl-CoA + NADH + H+ (R06941, EC 1.1.1.157). Catalysed by 3-hydroxybutyryl-CoA dehydrogenase: AEM51_13250, AEM51_01095, AEM51_07940.
* Phenylpyruvate <=> L-Phenylalanine. L-Phenylalanine + 2-Oxoglutarate <=> Phenylpyruvate + L-Glutamate (R00694, EC 2.6.1.1). Catalysed by aspartate aminotransferase: AEM51_08750, AEM51_08500.
* Phenylpyruvate => 2-Hydroxyphenylacetate. Phenylpyruvate + Oxygen <=> 2-Hydroxyphenylacetate + CO2 (R01372, EC 1.13.11.27). Catalysed by 4-hydroxyphenylpyruvate dioxygenase: AEM51_09525.
* L-Phenylalanine => 2-Phenylacetamide. L-Phenylalanine + Oxygen <=> 2-Phenylacetamide + CO2 (R00698, EC 1.11.1.21). Catalysed by catalase-peroxidase: AEM51_07380.

Name of this pathway: Phenylalanine metabolism - Bacteroidetes bacterium
KEGG pathway bbau00360
Class: Metabolism > Amino acid metabolism
